Lysine biosynthesis in Lactobacillus kimbladii
Subsystem of Lactobacillus kimbladii strain Hma2 (Tjmoutinho/Lactobacillus), a genome-scale metabolic model of Lactobacillus kimbladii. It holds 7 reactions and 4 genes.
The model file names no subsystems; reactions are grouped by the subsystem or pathway that their identifiers have in BiGG, VMH, KEGG or MetaCyc, so a group may be only a fragment of its pathway.

1. N6-Acetyl-LL-2,6-diaminoheptanedioate amidohydrolase, EC 3.5.1.47
   H2O + N-acetyl-LL-2,6-diaminopimelate ⇌ Acetate + LL-2,6-Diaminopimelate  (cytosol)
   Genes: 1218506_._3_._peg_._1963

2. LL-2,6-Diaminoheptanedioate 2-epimerase, EC 5.1.1.7
   LL-2,6-Diaminopimelate ⇌ meso-2,6-Diaminopimelate  (cytosol)
   Genes: 1218506_._3_._peg_._1967

3. meso-2,6-diaminoheptanedioate carboxy-lyase (L-lysine-forming), EC 4.1.1.20
   H+ + meso-2,6-Diaminopimelate → CO2 + L-Lysine  (cytosol)
   Genes: 1218506_._3_._peg_._1965

4. UDP-N-acetylmuramoyl-L-alanyl-D-glutamate:(L)-meso-2,6-diaminoheptanedioate gamma-ligase (ADP-forming), EC 6.3.2.13
   ATP + meso-2,6-Diaminopimelate + UDP-N-acetylmuramoyl-L-alanyl-D-glutamate → ADP + Phosphate + H+ + UDP-N-acetylmuramoyl-L-alanyl-D-gamma-glutamyl-meso-2-6-diaminopimelate  (cytosol)

5. UDP-N-acetylmuramoyl-L-alanyl-D-glutamyl-meso-2,6-diaminoheptanedioate:D-alanyl-D-alanine ligase(ADP-forming), EC 6.3.2.10, 6.3.2.15
   ATP + Ala-Ala + UDP-N-acetylmuramoyl-L-alanyl-D-gamma-glutamyl-meso-2-6-diaminopimelate → ADP + Phosphate + H+ + UDP-N-acetylmuramoyl-L-alanyl-D-glutamyl-6-carboxy-L-lysyl-D-alanyl- D-alanine  (cytosol)

6. rxn03012, EC 3.5.99.-
   L-2-Amino-6-oxopimelate → H2O + H+ + tetrahydrodipicolinate  (cytosol)

7. Acetyl-CoA:L-2,3,4,5-tetrahydrodipicolinate N2-acetyltransferase, EC 2.3.1.89
   H2O + Acetyl-CoA + tetrahydrodipicolinate ⇌ CoA + L-2-Acetamido-6-oxopimelate  (cytosol)
   Genes: 1218506_._3_._peg_._1964

Genes: 1218506_._3_._peg_._1964, 1218506_._3_._peg_._1967, 1218506_._3_._peg_._1963, 1218506_._3_._peg_._1965